Pathway: Vancomycin resistance - Streptomyces cyanogenus
KEGG pathway scyg01502
Organism: Streptomyces cyanogenus (Prokaryotes > Bacteria > Actinomycetota > Streptomyces)
Derived from the reference map by orthology, which does not show that the pathway is active here.
Class: Human Diseases > Drug resistance: antimicrobial

## Genes
  ddl (S1361_27670): D-alanine--D-alanine ligase [K01921; EC 6.3.2.4]
  alr (S1361_23660): Alanine racemase [K01775; EC 5.1.1.1]
  murF (S1361_11495): UDP-N-acetylmuramoyl-tripeptide--D-alanyl-D-alanine ligase [K01929; EC 6.3.2.10]
  mraY (S1361_11490): Phospho-N-acetylmuramoyl-pentapeptide-transferase [K01000; EC 2.7.8.13]
  murG (S1361_11475): UDP-N-acetylglucosamine--N-acetylmuramyl-(pentapeptide) pyrophosphoryl-undecaprenol N-acetylglucosamine transferase [K02563; EC 2.4.1.227]
  S1361_12375: Endonuclease/Exonuclease/phosphatase family protein [K18353]
